Protein lipoylation via endogenous pathway in Paraburkholderia lycopersici

Class: Protein modification. Proteins placed by automatic annotation (unreviewed entries).

Sub-pathway: protein N(6)-(lipoyl)lysine from octanoyl-[acyl-carrier-protein]
Step 1 of 2: lipoyl(octanoyl) transferase (EC 2.3.1.181). Genes: lipB (SAMN05421548_101396, A0A1G6GVS6)
  octanoyl-[ACP] + L-lysyl-[protein] = N(6)-octanoyl-L-lysyl-[protein] + holo-[ACP] + H(+) [RHEA:17665]
Step 2 of 2: lipoyl synthase (EC 2.8.1.8). Genes: lipA (SAMN05421548_101395, A0A1G6GVU4), lipA (SAMN05421548_10630, A0A1G6KY10)
  [[Fe-S] cluster scaffold protein carrying a second [4Fe-4S](2+) cluster] + N(6)-octanoyl-L-lysyl-[protein] + 2 oxidized [2Fe-2S]-[ferredoxin] + 2 S-adenosyl-L-methionine + 4 H(+) = [[Fe-S] cluster scaffold protein] + N(6)-[(R)-dihydrolipoyl]-L-lysyl-[protein] + 4 Fe(3+) + 2 hydrogen sulfide + 2 5'-deoxyadenosine + 2 L-methionine + 2 reduced [2Fe-2S]-[ferredoxin] [RHEA:16585]
